Carbohydrate-active enzymes of one genome, by CAZy family (locus or protein name [GenBank protein]).
Glycoside Hydrolases (GH) in 31 proteins; GlycosylTransferases (GT) in 44 proteins; Carbohydrate Esterases (CE) in 6 proteins; Carbohydrate-Binding Modules (CBM) in 4 proteins

GH1 (1): RPB_3627 [ABD08322.1]
GH3 (1): RPB_2748 [ABD07450.1]
GH4 (1): RPB_0445 [ABD05156.1]
GH5 (1): RPB_1010 [ABD05720.1]
GH13 (4): RPB_0810 [ABD05521.1]; RPB_1879 [ABD06587.1]; RPB_1883 [ABD06591.1]; RPB_1884 [ABD06592.1]
GH15 (1): RPB_1886 [ABD06594.1]
GH17 (1): RPB_2858 [ABD07560.1]
GH17+GT2 (1): RPB_2860 [ABD07562.1]
GH19 (1): RPB_3456 [ABD08152.1]
GH23 (4): RPB_2229 [ABD06934.1]; RPB_2399 [ABD07104.1]; RPB_3035 [ABD07737.1]; RPB_2186 [ABD06892.1]
GH50 (1): RPB_3029 (possible fragment) [ABD07731.1]
GH77 (1): RPB_1885 [ABD06593.1]
GH102 (1): RPB_0401 [ABD05112.1]
GH103 (5): RPB_1924 [ABD06632.1]; RPB_2958 [ABD07660.1]; RPB_4119 [ABD08811.1]; RPB_4203 [ABD08894.1]; RPB_4521 [ABD09204.1]
GH113 (1): RPB_4106 [ABD08799.1]
GH176 (1): RPB_1034 [ABD05744.1]
GH186 (1): RPB_2780 [ABD07482.1]
GT2 (10): RPB_0886 [ABD05597.1]; RPB_1543 [ABD06253.1]; RPB_1844 [ABD06552.1]; RPB_2781 [ABD07483.1]; RPB_2915 [ABD07617.1]; RPB_3658 [ABD08353.1]; RPB_3840 [ABD08533.1]; RPB_4101 [ABD08794.1]; RPB_4110 [ABD08803.1]; RPB_2075 [ABD06781.1]
GT4 (11): RPB_1007 [ABD05717.1]; RPB_1033 [ABD05743.1]; RPB_1539 [ABD06249.1]; RPB_1540 [ABD06250.1]; RPB_1547 [ABD06257.1]; RPB_1550 [ABD06260.1]; RPB_1622 [ABD06331.1]; RPB_2660 [ABD07362.1]; RPB_2925 [ABD07627.1]; RPB_3839 [ABD08532.1]; RPB_4237 [ABD08928.1]
GT5 (1): RPB_0441 [ABD05152.1]
GT9 (2): RPB_1598 [ABD06308.1]; RPB_1601 [ABD06311.1]
GT19 (1): RPB_2815 [ABD07517.1]
GT20 (2): RPB_0917 [ABD05628.1]; RPB_1021 [ABD05731.1]
GT26 (1): RPB_1011 [ABD05721.1]
GT28 (1): RPB_1994 [ABD06702.1]
GT30 (1): RPB_1855 [ABD06563.1]
GT35 (1): RPB_0844 [ABD05555.1]
GT41 (1): RPB_3801 [ABD08495.1]
GT51 (5): RPB_0041 [ABD04753.1]; RPB_0515 [ABD05226.1]; RPB_2918 [ABD07620.1]; RPB_3007 [ABD07709.1]; RPB_3506 [ABD08201.1]
GT75 (1): RPB_1530 [ABD06240.1]
GT119 (1): RPB_1993 [ABD06701.1]
GT121 (1): RPB_3838 [ABD08531.1]
GT140 (1): RPB_2787 (fragment) [ABD07489.1]
GTnc (2): RPB_2129 [ABD06835.1]; RPB_1079 [ABD05789.1]
CE1 (1): RPB_0711 [ABD05422.1]
CE4 (4): RPB_2377 [ABD07082.1]; RPB_2378 [ABD07083.1]; RPB_2500 [ABD07205.1]; RPB_3511 [ABD08206.1]
CE11 (1): RPB_2005 [ABD06713.1]
CBM48+GH13 (4): RPB_1880 [ABD06588.1]; RPB_1881 [ABD06589.1]; RPB_1882 [ABD06590.1]; RPB_2254 [ABD06959.1]

This is Rhodopseudomonas palustris HaA2.